One carbon pool by folate - Sinorhizobium americanum
KEGG pathway same00670
Organism: Sinorhizobium americanum (Prokaryotes > Bacteria > Alphaproteobacteria > Sinorhizobium)
Derived from the reference map by orthology, which does not show that the pathway is active here.
Class: Metabolism > Metabolism of cofactors and vitamins

## C1-unit interconversion, prokaryotes (module M00140, complete in this genome)
1) Tetrahydrofolate <=> 5,10-Methylenetetrahydrofolate. 5,10-Methylenetetrahydrofolate + Glycine + H2O <=> Tetrahydrofolate + L-Serine (R00945, EC 2.1.2.1). Catalysed by glycine hydroxymethyltransferase: glyA (SAMCFNEI73_Ch1277).
2) 5,10-Methylenetetrahydrofolate <=> 5,10-Methenyltetrahydrofolate. 5,10-Methylenetetrahydrofolate + NADP+ <=> 5,10-Methenyltetrahydrofolate + NADPH (R01220, EC 1.5.1.5). Catalysed by methylenetetrahydrofolate dehydrogenase (NADP+) / methenyltetrahydrofolate cyclohydrolase: folD (SAMCFNEI73_Ch0698), SAMCFNEI73_pC1015.
3) 5,10-Methenyltetrahydrofolate <=> 10-Formyltetrahydrofolate. 5,10-Methenyltetrahydrofolate + H2O <=> 10-Formyltetrahydrofolate + H+ (R01655, EC 3.5.4.9). Catalysed by methylenetetrahydrofolate dehydrogenase (NADP+) / methenyltetrahydrofolate cyclohydrolase: folD, SAMCFNEI73_pC1015.
4) 10-Formyltetrahydrofolate <=> Tetrahydrofolate. Tetrahydrofolate + Formate + ATP <=> ADP + Orthophosphate + 10-Formyltetrahydrofolate (R00943, EC 6.3.4.3). Catalysed by formate--tetrahydrofolate ligase: fhs (SAMCFNEI73_Ch2688).

## Betaine biosynthesis, choline => betaine (module M00555, complete in this genome)
1) Choline => Betaine aldehyde. Choline + Acceptor <=> Betaine aldehyde + Reduced acceptor (R01025, EC 1.1.99.1). Catalysed by choline dehydrogenase: betA (SAMCFNEI73_Ch1007).
2) Betaine aldehyde => Betaine. Betaine aldehyde + NAD+ + H2O <=> Betaine + NADH + 2 H+ (R02565, EC 1.2.1.8). Catalysed by betaine-aldehyde dehydrogenase: betB (SAMCFNEI73_Ch1009), gbsA (SAMCFNEI73_pC1952). Alternatively: Betaine aldehyde + NADP+ + H2O <=> Betaine + NADPH + 2 H+ (R02566, EC 1.2.1.8). Catalysed by betaine-aldehyde dehydrogenase: betB, gbsA.

## Methionine degradation (module M00035, partly present)
1) L-Methionine => S-Adenosyl-L-methionine. Orthophosphate + Diphosphate + S-Adenosyl-L-methionine <=> ATP + L-Methionine + H2O (R00177, EC 2.5.1.6). Catalysed by S-adenosylmethionine synthetase: metK (SAMCFNEI73_Ch0422).
2) S-Adenosyl-L-methionine => S-Adenosyl-L-homocysteine. Reaction R04858. No gene is listed for this step.
3) S-Adenosyl-L-homocysteine => L-Homocysteine. S-Adenosyl-L-homocysteine + H2O <=> Adenosine + L-Homocysteine (R00192, EC 3.13.2.1). Catalysed by adenosylhomocysteinase: ahcY (SAMCFNEI73_Ch0040).
4) L-Serine + L-Homocysteine => L-Cystathionine. L-Serine + L-Homocysteine <=> L-Cystathionine + H2O (R01290, EC 4.2.1.22). Catalysed by cystathionine beta-synthase: SAMCFNEI73_pC0252.

## Further reactions
- N,N-Dimethylglycine => Sarcosine. N,N-Dimethylglycine + Tetrahydrofolate + Electron-transferring flavoprotein <=> Sarcosine + 5,10-Methylenetetrahydrofolate + Reduced electron-transferring flavoprotein (R01565, EC 1.5.8.4). Catalysed by dimethylglycine dehydrogenase: SAMCFNEI73_Ch2544.
- 5-Methyltetrahydrofolate <=> Tetrahydrofolate. 5-Methyltetrahydrofolate + L-Homocysteine <=> Tetrahydrofolate + L-Methionine (R00946, EC 2.1.1.13). Catalysed by 5-methyltetrahydrofolate--homocysteine methyltransferase: metH (SAMCFNEI73_Ch2207), metH (SAMCFNEI73_Ch2224), metH (SAMCFNEI73_Ch3399).
- Tetrahydrofolate <=> 5,10-Methylenetetrahydrofolate. [Protein]-S8-aminomethyldihydrolipoyllysine + Tetrahydrofolate <=> Dihydrolipoylprotein + 5,10-Methylenetetrahydrofolate + Ammonia (R04125, EC 2.1.2.10). Catalysed by glycine cleavage system T protein (aminomethyltransferase): gcvT (SAMCFNEI73_Ch1935).
- 5,10-Methylenetetrahydrofolate <=> Dihydrofolate. dUMP + 5,10-Methylenetetrahydrofolate <=> Dihydrofolate + dTMP (R02101, EC 2.1.1.45). Catalysed by thymidylate synthase: thyA (SAMCFNEI73_Ch2406).
- Dihydrofolate <=> Tetrahydrofolate. Tetrahydrofolate + NAD+ <=> Dihydrofolate + NADH + H+ (R00936, EC 1.5.1.3). Catalysed by dihydrofolate reductase: folA (SAMCFNEI73_Ch2404).
- Dihydrofolate <=> Tetrahydrofolate. Tetrahydrofolate + NADP+ <=> Dihydrofolate + NADPH + H+ (R00939, EC 1.5.1.3). Catalysed by dihydrofolate reductase: folA.
- 5,10-Methylenetetrahydrofolate => 5-Methyltetrahydrofolate. 5-Methyltetrahydrofolate + NAD+ <=> 5,10-Methylenetetrahydrofolate + NADH + H+ (R07168, EC 1.5.1.54). Catalysed by methylenetetrahydrofolate reductase (NADH): SAMCFNEI73_Ch2223, metF (SAMCFNEI73_Ch2487).
- 5,10-Methenyltetrahydrofolate => Folinic acid. Folinic acid <=> 5,10-Methenyltetrahydrofolate + H2O (R02300, EC 2.1.2.10). Catalysed by glycine cleavage system T protein (aminomethyltransferase): gcvT.
- Folinic acid => 5,10-Methenyltetrahydrofolate. ATP + Folinic acid + H+ <=> ADP + Orthophosphate + 5,10-Methenyltetrahydrofolate (R02301, EC 6.3.3.2). Catalysed by 5-formyltetrahydrofolate cyclo-ligase: SAMCFNEI73_Ch3172.
- 5,10-Methenyltetrahydrofolate => Tetrahydrofolate. 5'-Phosphoribosylglycinamide + 5,10-Methenyltetrahydrofolate + H2O <=> 5'-Phosphoribosyl-N-formylglycinamide + Tetrahydrofolate (R04326, EC 2.1.2.2). Catalysed by phosphoribosylglycinamide formyltransferase 1: purN (SAMCFNEI73_Ch1244).
- 10-Formyltetrahydrofolate => Tetrahydrofolate. 10-Formyltetrahydrofolate + H2O <=> Formate + Tetrahydrofolate (R00944, EC 3.5.1.10). Catalysed by formyltetrahydrofolate deformylase: purU (SAMCFNEI73_Ch3367), purU (SAMCFNEI73_pC1025), purU (SAMCFNEI73_pC1127).
- 10-Formyltetrahydrofolate <=> Tetrahydrofolate. 10-Formyltetrahydrofolate + 5'-Phosphoribosylglycinamide <=> Tetrahydrofolate + 5'-Phosphoribosyl-N-formylglycinamide (R04325, EC 2.1.2.2). Catalysed by phosphoribosylglycinamide formyltransferase 1: purN.
- 10-Formyltetrahydrofolate <=> Tetrahydrofolate. 10-Formyltetrahydrofolate + 1-(5'-Phosphoribosyl)-5-amino-4-imidazolecarboxamide <=> Tetrahydrofolate + 1-(5'-Phosphoribosyl)-5-formamido-4-imidazolecarboxamide (R04560, EC 2.1.2.3). Catalysed by phosphoribosylaminoimidazolecarboxamide formyltransferase / IMP cyclohydrolase: purH (SAMCFNEI73_Ch3707).
- Folate => Tetrahydrofolate. Tetrahydrofolate + 2 NAD+ <=> Folate + 2 NADH + 2 H+ (R00937, EC 1.5.1.3). Catalysed by dihydrofolate reductase: folA.
- Folate => Tetrahydrofolate. Tetrahydrofolate + 2 NADP+ <=> Folate + 2 NADPH + 2 H+ (R00940, EC 1.5.1.3). Catalysed by dihydrofolate reductase: folA.
- Folate <=> Dihydrofolate. Dihydrofolate + NAD+ <=> Folate + NADH + H+ (R02235, EC 1.5.1.3). Catalysed by dihydrofolate reductase: folA.
- Folate <=> Dihydrofolate. Dihydrofolate + NADP+ <=> Folate + NADPH + H+ (R02236, EC 1.5.1.3). Catalysed by dihydrofolate reductase: folA.

## Other genes on the map
- gcvP (SAMCFNEI73_Ch1933): glycine dehydrogenase [K00281; EC 1.4.4.2]
- lpdA (SAMCFNEI73_Ch1579): dihydrolipoyl dehydrogenase LpdA [K00382; EC 1.8.1.4]
- lpdA (SAMCFNEI73_Ch3365): dihydrolipoamide dehydrogenase [K00382; EC 1.8.1.4]
- lpdA (SAMCFNEI73_Ch3492): dihydrolipoamide dehydrogenase [K00382; EC 1.8.1.4]
- lpdA (SAMCFNEI73_pC1613): dihydrolipoyl dehydrogenase LpdA [K00382; EC 1.8.1.4]
- gcvH (SAMCFNEI73_Ch1934): glycine cleavage system H protein GcvH [K02437]

## Modules complete in this genome
- Tetrahydrofolate biosynthesis, GTP => THF (M00126)
- C1-unit interconversion, prokaryotes (M00140)
- Betaine biosynthesis, choline => betaine (M00555)
- Glycine cleavage system (M00621)
